A KEGG organism pathway
Organism: Alexandromys fortis (reed vole) (Eukaryotes > Animals > Mammals > Rodents)
Derived from the reference map by orthology, which does not show that the pathway is active here.

[Interactions and regulation (reference wiring, genes placed by orthology)]
  Faslg activates Fas.
  Fas activates Fadd/126505976 [FADD] and Daxx.
  Daxx activates Map3k5.
  Map3k5 activates Mapk8/Mapk10/Mapk9 by phosphorylation.
  Mapk8/Mapk10/Mapk9 inhibits Bcl2l1 and Bcl2 by phosphorylation.
  Mapk8/Mapk10/Mapk9 activates Bid.
  Mapk8/Mapk10/Mapk9 activates Bad, Jun and Fos by phosphorylation.
  Bad inhibits Bcl2.
  Bcl2 inhibits Bax and Bak1.
  Bcl2l1 inhibits Bax and Bak1.
  Fos induces expression of Tp53, Fas, Faslg, Bcl2l11 and Hrk.
  Jun induces expression of Tp53, Fas, Faslg, Bcl2l11 and Hrk.
  Fadd/126505976 [FADD] activates Casp8.
  Casp8 activates Casp6, Casp3/126495899 [CASP3], Casp7 and Bid.
  Casp6 inhibits Lmna/Lmnb1/Lmnb2 and Actg1/Actb/126505916 [ACTB_G1].
  Casp7 inhibits Parp1 group (Parp1, Parp2, Parp4, Parp3, 126504801 [PARP1]) and Actg1/Actb/126505916 [ACTB_G1].
  Casp3/126495899 [CASP3] inhibits Sptan1, Parp1 group, Dffa/126493149 [DFFA]/126499189 [DFFA] and Actg1/Actb/126505916 [ACTB_G1].
  Cflar inhibits Casp8.
  The complex of Traf2 + Ern1 activates Map3k5.
  Eif2ak3 phosphorylates Eif2s1.
  Eif2s1 activates Atf4.
  Atf4 induces expression of Ddit3.
  Ddit3 indirectly inhibits Bcl2l1 and Bcl2.
  Calcium cation activates Capn1/Capn2.
  Nol3 represses expression of Casp8.
  126492597 [GZMB] group (126492597 [GZMB], 126492601 [GZMB], 126492609 [GZMB], 126496582 [GZMB]) inhibits Tubal3 group (Tubal3, Tuba8, 126491932 [TUBA], 126492507 [TUBA], 126493754 [TUBA], 126493755 [TUBA], 126493774 [TUBA], 126495022 [TUBA], 126505088 [TUBA], 126506235 [TUBA], 126514895 [TUBA], 126514896 [TUBA], 126515208 [TUBA]), Mcl1, Lmna/Lmnb1/Lmnb2, Parp1 group and Dffa/126493149 [DFFA]/126499189 [DFFA].
  126492597 [GZMB] group activates Casp3/126495899 [CASP3], Casp7, Casp8 and Bid.
  Tnf activates Tnfrsf1a.
  Tnfrsf1a activates the complex of Fadd/126505976 [FADD] + Tradd and the complex of Traf2 + Ripk1 + Tradd.
  The complex of Fadd/126505976 [FADD] + Tradd activates Casp8.
  Traf2 activates Dab2ip and Map3k14.
  Dab2ip activates Map3k5.
  Map3k14 activates Chuk/Ikbkb/Ikbkg by phosphorylation.
  Chuk/Ikbkb/Ikbkg phosphorylates Nfkbia.
  Nfkbia dissociates from Nfkb1/Rela.
  Nfkb1/Rela induces expression of Ptpn13, Cflar, Birc2 group (Birc2, Xiap, Birc5, 126513679 [BIRC2_3]), Gadd45b/Gadd45a/Gadd45g, Traf1/Traf2, Bcl2l1 and Bcl2a1.
  The complex of Casp2/126496292 [CASP2] + Pidd1 activates Bid.
  Ctsb group (Ctsb, Ctsc, Ctsd, Ctsf, Ctsh, Ctsk, Ctso, Ctss, Ctsw, Ctsz, 126502700 [CTSL]) inhibits Bcl2l1, Bcl2 and Birc2 group.
  Ctsb group activates Bid.
  Birc2 group inhibits Casp9, Casp3/126495899 [CASP3] and Casp7.
  Casp9 inhibits Parp1 group.
  Casp9 activates Casp6, Casp3/126495899 [CASP3] and Casp7.
  Mcl1 inhibits Bcl2l11.
  Bcl2l11 inhibits Bcl2l1 and Bcl2.
  Bcl2l11 activates Bax.
  Diablo inhibits Birc2 group.
  Septin4 inhibits Birc2 group.
  Htra2 inhibits Birc2 group.
  Atm activates Tp53 by phosphorylation.
  Tp53 induces expression of Bak1, Bax, Pidd1, Bid, Apaf1, Fas, Bbc3 and Pmaip1.
  Pmaip1 inhibits Bcl2 and Bcl2l1.
  Bbc3 inhibits Bcl2 and Bcl2l1.
  Cycs group (Cycs, 126487150 [CYC], 126493669 [CYC], 126497931 [CYC], 126498317 [CYC], 126498847 [CYC], 126513229 [CYC]) activates Casp9.
  Cycs group binds Apaf1.
  Apaf1 activates Casp9.
  Ngf activates Ntrk1.
  Ntrk1 indirectly activates Pik3ca group (Pik3ca, Pik3cb, Pik3cd, Pik3r2, Pik3r3, Pik3r1) and Hras/Kras/Nras.
  Hras/Kras/Nras activates Raf1.
  Raf1 activates Map2k1/Map2k2 by phosphorylation.
  Map2k1/Map2k2 activates Mapk1/Mapk3 by phosphorylation.
  Mapk1/Mapk3 indirectly induces expression of Bcl2.
  Pik3ca group activates Phosphatidylinositol-3,4,5-trisphosphate.
  Phosphatidylinositol-3,4,5-trisphosphate activates Pdpk1.
  Pdpk1 activates Akt2/Akt3/Akt1 by phosphorylation.
  Akt2/Akt3/Akt1 inhibits Bad by phosphorylation.
  Akt2/Akt3/Akt1 activates Chuk/Ikbkb/Ikbkg by phosphorylation.
  Il3ra/Csf2rb activates Hras/Kras/Nras.
  Il3ra/Csf2rb indirectly activates Pik3ca group.

[Genes]
  Ntrk1 (126486514): high affinity nerve growth factor receptor [K03176; EC 2.7.10.1]
  Xiap (126486568): E3 ubiquitin-protein ligase XIAP [K04725; EC 2.3.2.27]
  Atm (126486910): serine-protein kinase ATM isoform X1 [K04728; EC 2.7.11.1]
  Bcl2 (126487103): apoptosis regulator Bcl-2 [K02161]
  126487150: cytochrome c [K08738]
  Lmnb1 (126487867): lamin-B1 [K07611]
  Bax (126488161): apoptosis regulator BAX [K02159]
  Mapk1 (126489023): mitogen-activated protein kinase 1 [K04371; EC 2.7.11.24]
  Lmnb2 (126489260): lamin-B2 isoform X1 [K07611]
  Map2k2 (126489299): dual specificity mitogen-activated protein kinase kinase 2 isoform X1 [K04369; EC 2.7.12.2]
  Gadd45b (126489353): growth arrest and DNA-damage-inducible protein [K04402]
  Aifm1 (126489616): apoptosis-inducing factor 1 [K04727; EC 1.-.-.-]
  Mcl1 (126489969): myeloid leukemia cell differntiation protein MCL-1 [K02539]
  Ctsk (126489972): cathepsin K isoform X1 [K01371; EC 3.4.22.38]
  Ctss (126490028): cathepsin S isoform X1 [K01368; EC 3.4.22.27]
  Itpr1 (126490074): inositol 1,4,5-triphosphate receptor type 1 [K04958]
  Ikbkg (126490256): inhibitor of nuclear factor kappa-B kinase subunit gamma [K07210]
  Eif2ak3 (126491041): eukaryotic translation initiation factor 2-alpha kinase 3 [K08860; EC 2.7.11.1]
  Dab2ip (126491241): disabled homolog 2-interacting protein [K19901]
  Ctsc (126491508): dipeptidyl peptidase 1 isoform X1 [K01275; EC 3.4.14.1]
  Pik3r2 (126491758): phosphatidylinositol 3-kinase regulatory subunit beta [K02649]
  126491932: tubulin alpha-1C chain-like [K07374]
  126492507: tubulin alpha-1B chain-like [K07374]
  Akt2 (126492538): RAC-beta serine/threonine-protein kinase [K04456; EC 2.7.11.1]
  Parp4 (126492591): protein mono-ADP-ribosyltransferase 3/4 [K10798; EC 2.4.2.-]
  126492597: granzyme B-like [K01353; EC 3.4.21.79]
  126492601: granzyme B(G,H)-like isoform X1 [K01353; EC 3.4.21.79]
  126492609: granzyme C-like [K01353; EC 3.4.21.79]
  Parp2 (126492883): poly [ADP-ribose] polymerase 2 [K28005; EC 2.4.2.30]
  126493149: DNA fragmentation factor, 45 kD, alpha subunit [K02310]
  Bbc3 (126493343): Bcl-2-binding component 3 [K10132]
  Gadd45a (126493354): growth arrest and DNA-damage-inducible protein [K04402]
  126493669: cytochrome c [K08738]
  126493754: tubulin alpha-1A chain [K07374]
  126493755: tubulin alpha-1A chain [K07374]
  126493774: tubulin alpha-1C chain [K07374]
  Pik3r3 (126494148): phosphatidylinositol 3-kinase regulatory subunit gamma [K02649]
  Tnf (126494877): tumor necrosis factor [K03156]
  126495022: tubulin alpha-1C chain-like [K07374]
  Il3ra (126495531): interleukin-3 receptor subunit alpha isoform X1 [K04737]
  126495899: caspase-3-like isoform X1 [K02187; EC 3.4.22.56]
  126496292: caspase-2 [K02186; EC 3.4.22.55]
  126496582: granzyme B(G,H)-like [K01353; EC 3.4.21.79]
  Bcl2l11 (126496703): Bcl-2-like protein 11 [K16341]
  126497931: cytochrome c [K08738]
  Jun (126497948): transcription factor Jun [K04448]
  126498317: cytochrome c [K08738]
  Bad (126498361): Bcl-2-antagonist of cell death [K02158]
  Fadd (126498470): FAS-associated death domain protein [K02373]
  Ctsd (126498544): cathepsin D [K01379; EC 3.4.23.5]
  Capn1 (126498550): calpain-1 catalytic subunit isoform X1 [K01367; EC 3.4.22.52]
  Rela (126498562): transcription factor p65 isoform X1 [K04735]
  Ctsf (126498751): cathepsin F [K01373; EC 3.4.22.41]
  Hras (126498807): GTPase HRas [K02833]
  Pidd1 (126498818): leucine-rich repeats and death domain-containing protein [K10130]
  126498847: cytochrome c [K08738]
  Ctsw (126498862): cathepsin W [K08569; EC 3.4.22.-]
  Pik3ca (126499173): phosphatidylinositol 4,5-bisphosphate 3-kinase catalytic subunit alpha isoform [K00922; EC 2.7.1.153]
  126499189: DNA fragmentation factor, 45 kD, alpha subunit [K02310]
  Itpr3 (126499493): inositol 1,4,5-triphosphate receptor type 3 [K04960]
  Nfkbia (126499590): NF-kappa-B inhibitor alpha [K04734]
  Daxx (126499615): death-associated protein 6 [K02308]
  Bak1 (126499837): Bcl-2 homologous antagonist/killer [K14021]
  Pik3cb (126499912): phosphatidylinositol 4,5-bisphosphate 3-kinase catalytic subunit beta isoform isoform X1 [K00922; EC 2.7.1.153]
  Parp3 (126499944): protein mono-ADP-ribosyltransferase 3/4 [K10798; EC 2.4.2.-]
  Birc5 (126500289): baculoviral IAP repeat-containing protein 5 [K08731]
  Actg1 (126500538): actin, cytoplasmic 2 [K05692]
  Mapk8 (126500615): mitogen-activated protein kinase 8 isoform X1 [K04440; EC 2.7.11.24]
  Prf1 (126501216): perforin 1 [K07818]
  Tnfsf10 (126501403): tumor necrosis factor ligand superfamily member 10 [K04721]
  Ripk1 (126501520): receptor-interacting serine/threonine-protein kinase 1 [K02861; EC 2.7.11.1]
  Capn2 (126502085): calpain-2 catalytic subunit [K03853; EC 3.4.22.53]
  Akt3 (126502126): RAC-gamma serine/threonine-protein kinase isoform X1 [K04456; EC 2.7.11.1]
  Parp1 (126502132): LOW QUALITY PROTEIN: poly [ADP-ribose] polymerase 1 [K24070; EC 2.4.2.30]
  Nfkb1 (126502367): nuclear factor NF-kappa-B p105 subunit [K02580]
  126502700: procathepsin L [K01365; EC 3.4.22.15]
  Tradd (126502907): tumor necrosis factor receptor type 1-associated DEATH domain protein [K03171]
  Nol3 (126502909): nucleolar protein 3 [K28177]
  Gadd45g (126503041): growth arrest and DNA-damage-inducible protein [K04402]
  Apaf1 (126503758): apoptotic protease-activating factor [K02084]
  Casp6 (126504056): caspase-6 isoform X1 [K04396; EC 3.4.22.59]
  Chuk (126504083): inhibitor of nuclear factor kappa-B kinase subunit alpha [K04467; EC 2.7.11.10]
  Diablo (126504294): diablo [K10522]
  Ikbkb (126504411): inhibitor of nuclear factor kappa-B kinase subunit beta [K07209; EC 2.7.11.10]
  126504801: LOW QUALITY PROTEIN: poly [ADP-ribose] polymerase 1-like [K24070; EC 2.4.2.30]
  Casp3 (126504830): caspase-3 isoform X1 [K02187; EC 3.4.22.56]
  126505088: tubulin alpha-1B chain [K07374]
  Raf1 (126505550): RAF proto-oncogene serine/threonine-protein kinase isoform X1 [K04366; EC 2.7.11.1]
  126505916: LOW QUALITY PROTEIN: actin-like [K05692]
  126505976: FAS-associated death domain protein [K02373]
  126506235: tubulin alpha-1A chain-like [K07374]
  Casp7 (126506297): caspase-7 [K04397; EC 3.4.22.60]
  Tubal3 (126506799): tubulin alpha chain-like 3 [K07374]
  Bcl2l1 (126506891): Bcl-2-like 1 (apoptosis regulator Bcl-X) [K04570]
  Map2k1 (126507499): dual specificity mitogen-activated protein kinase kinase 1 isoform X1 [K04368; EC 2.7.12.2]
  Ctsb (126507571): cathepsin B isoform X1 [K01363; EC 3.4.22.1]
  Ctsz (126508021): cathepsin Z [K08568; EC 3.4.18.1]
  Dffa (126508129): DNA fragmentation factor, 45 kD, alpha subunit [K02310]
  Dffb (126508167): DNA fragmentation factor, 40 kD, beta subunit [K02311; EC 3.-.-.-]
  Pik3cd (126508229): phosphatidylinositol 4,5-bisphosphate 3-kinase catalytic subunit delta isoform isoform X1 [K00922; EC 2.7.1.153]
  Akt1 (126509082): RAC-alpha serine/threonine-protein kinase [K04456; EC 2.7.11.1]
  Traf2 (126509272): TNF receptor-associated factor 2 [K03173; EC 2.3.2.27]
  Endog (126509359): endonuclease G, mitochondrial [K01173]
  Sptan1 (126509423): LOW QUALITY PROTEIN: spectrin alpha chain, non-erythrocytic 1 [K06114]
  Cycs (126509522): cytochrome c [K08738]
  Casp9 (126509557): caspase-9 [K04399; EC 3.4.22.62]
  Ptpn13 (126509664): tyrosine-protein phosphatase non-receptor type 13 [K02374]
  Mapk10 (126509741): mitogen-activated protein kinase 10 isoform X1 [K04440; EC 2.7.11.24]
  Septin4 (126510424): septin-4 isoform X1 [K16943]
  Map3k14 (126510438): mitogen-activated protein kinase kinase kinase 14 [K04466; EC 2.7.11.25]
  Ctsh (126510630): pro-cathepsin H [K01366; EC 3.4.22.16]
  Bcl2a1 (126510660): hematopoietic Bcl-2-related protein A1 [K02162]
  Ngf (126510837): beta-nerve growth factor [K02582]
  Nras (126510868): GTPase NRas [K07828]
  Pmaip1 (126511110): phorbol-12-myristate-13-acetate-induced protein 1 [K10131]
  Fas (126511231): tumor necrosis factor receptor superfamily member 6 [K04390]
  Faslg (126511310): tumor necrosis factor ligand superfamily member 6 [K04389]
  Eif2s1 (126511365): eukaryotic translation initiation factor 2 subunit 1 [K03237]
  Mapk9 (126511413): mitogen-activated protein kinase 9 isoform X1 [K04440; EC 2.7.11.24]
  Ctso (126511546): cathepsin O [K01374; EC 3.4.22.42]
  Hrk (126511637): activator of apoptosis harakiri [K02512]
  Cflar (126511840): CASP8 and FADD-like apoptosis regulator [K04724]
  Casp8 (126511842): caspase-8 isoform X1 [K04398; EC 3.4.22.61]
  Map3k5 (126511959): mitogen-activated protein kinase kinase kinase 5 [K04426; EC 2.7.11.25]
  Pik3r1 (126512534): phosphatidylinositol 3-kinase regulatory subunit alpha isoform X1 [K02649]
  126513229: cytochrome c [K08738]
  Traf1 (126513423): TNF receptor-associated factor 1 [K03172]
  126513679: baculoviral IAP repeat-containing protein 2/3 [K16060]
  Birc2 (126513689): baculoviral IAP repeat-containing protein 2/3 [K16060]
  Tp53 (126513928): cellular tumor antigen p53 isoform X1 [K04451]
  Pdpk1 (126514348): 3-phosphoinositide-dependent protein kinase 1 isoform X1 [K06276; EC 2.7.11.1]
  Actb (126514350): actin, cytoplasmic 1 [K05692]
  Ddit3 (126514795): DNA damage-inducible transcript 3 protein [K04452]
  Bid (126514820): BH3 interacting domain death agonist [K04726]
  Tnfrsf1a (126514827): tumor necrosis factor receptor superfamily member 1A [K03158]
  126514895: tubulin alpha-3 chain [K07374]
  126514896: tubulin alpha-3 chain [K07374]
  Tuba8 (126514897): tubulin alpha-8 chain isoform X1 [K07374]
  Ern1 (126514964): serine/threonine-protein kinase/endoribonuclease IRE1 [K08852; EC 2.7.11.1, 3.1.26.-]
  Casp2 (126515102): caspase-2 [K02186; EC 3.4.22.55]
  Fos (126515189): protein c-Fos [K04379]
  126515208: tubulin alpha-3 chain [K07374]
  Kras (126515221): GTPase KRas isoform X1 [K07827]
  Itpr2 (126515231): inositol 1,4,5-triphosphate receptor type 2 [K04959]
  Htra2 (126515304): serine protease HTRA2, mitochondrial [K08669; EC 3.4.21.108]
  Atf4 (126515727): cyclic AMP-dependent transcription factor ATF-4 [K04374]
  Csf2rb (126515767): cytokine receptor common subunit beta isoform X1 [K04738]
  Mapk3 (126515955): mitogen-activated protein kinase 3 [K04371; EC 2.7.11.24]
  Lmna (126516151): lamin [K12641]

[Compounds on the reference map, across all species]
Hydrogen peroxide; Calcium cation; Sphingosine; Phosphatidylinositol-3,4,5-trisphosphate

Name of this pathway: Apoptosis - Alexandromys fortis (reed vole)
KEGG pathway mfot04210
Class: Cellular Processes > Cell growth and death

Apoptosis is a genetically programmed process for the elimination of damaged or redundant cells by activation of caspases (aspartate-specific cysteine proteases). The onset of apoptosis is controlled by numerous interrelating processes. The 'extrinsic' pathway involves stimulation of members of the tumor necrosis factor (TNF) receptor subfamily, such as TNFRI, CD95/Fas or TRAILR (death receptors), located at the cell surface, by their specific ligands, such as TNF-alpha, FasL or TRAIL, respectively. The 'intrinsic' pathway is activated mainly by non-receptor stimuli, such as DNA damage, ER stress, metabolic stress, UV radiation or growth-factor deprivation. The central event in the 'intrinsic' pathway is the mitochondrial outer membrane permeabilization (MOMP), which leads to the release of cytochrome c. These two pathways converge at the level of effector caspases, such as caspase-3 and caspase-7. The third major pathway is initiated by the constituents of cytotoxic granules (e.g. Perforin and Granzyme B) that are released by CTLs (cytotoxic T-cells) and NK (natural killer) cells. Granzyme B, similarly to the caspases, cleaves its substrates after aspartic acid residues, suggesting that this protease has the ability to activate members of the caspase family directly. It is the balance between the pro-apoptotic and anti-apoptotic signals that eventually determines whether cells will undergo apoptosis, survive or proliferate. TNF family of ligands activates anti-apoptotic or cell-survival signals as well as apoptotic signals. NGF and Interleukin-3 promotes the survival, proliferation and differentiation of neurons or hematopoietic cells, respectively. Withdrawal of these growth factors leads to cell death, as described above.

[Related pathways]
  MAPK signaling pathway; Calcium signaling pathway; NF-kappa B signaling pathway; p53 signaling pathway; Protein processing in endoplasmic reticulum; PI3K-Akt signaling pathway; Natural killer cell mediated cytotoxicity; TNF signaling pathway
